Organism: Beta vulgaris
Source: MapMan bin assignment (PLAZA 5.0)

Subgroup 1 (2):
EL10Ac7g16884, EL10Ac8g18447

Non-catalytic regulator (2):
EL10Ac6g13674 EL10Ac5g10762

MapMan bin: Cell wall organisation > pectin > modification and degradation > polygalacturonase activities
Identifier: 21.3.5.1
Parent bin: Cell wall organisation > pectin > modification and degradation
Child terms with annotated genes: Cell wall organisation > pectin > modification and degradation > polygalacturonase activities > polygalacturonase (QRT3) (2); Cell wall organisation > pectin > modification and degradation > polygalacturonase activities > non-catalytic polygalacturonase regulator (2)
